A KEGG organism pathway
Organism: Methanosalsum zhilinae (Prokaryotes > Archaea > Methanobacteriota > Methanosalsum)
Derived from the reference map by orthology, which does not show that the pathway is active here.

## Reaction sequence 1
(1) Phosphoenolpyruvate + CO2 => Oxaloacetate. Orthophosphate + Oxaloacetate <=> H2O + Phosphoenolpyruvate + CO2 (R00345, EC 4.1.1.31). Catalysed by phosphoenolpyruvate carboxylase: Mzhil_0941.
(2) Oxaloacetate <=> (S)-Malate. (S)-Malate + NAD+ <=> Oxaloacetate + NADH + H+ (R00342, EC 1.1.1.37). Catalysed by malate dehydrogenase: Mzhil_1752.

## Further reactions
* Pyruvate <=> Acetyl-CoA. 2 Reduced ferredoxin + Acetyl-CoA + CO2 + 2 H+ <=> 2 Oxidized ferredoxin + Pyruvate + CoA (R01196, EC 1.2.7.1, 1.2.7.11). Catalysed by pyruvate ferredoxin oxidoreductase alpha subunit: Mzhil_2015; pyruvate ferredoxin oxidoreductase beta subunit: Mzhil_2016; pyruvate ferredoxin oxidoreductase delta subunit: Mzhil_2014; pyruvate ferredoxin oxidoreductase gamma subunit: Mzhil_2013; 2-oxoglutarate/2-oxoacid ferredoxin oxidoreductase subunit alpha: Mzhil_1266; 2-oxoglutarate/2-oxoacid ferredoxin oxidoreductase subunit beta: Mzhil_1267.
* Pyruvate <=> Phosphoenolpyruvate. ATP + Pyruvate + Orthophosphate <=> AMP + Phosphoenolpyruvate + Diphosphate (R00206, EC 2.7.9.1). Catalysed by pyruvate, orthophosphate dikinase: Mzhil_1159.
* Pyruvate <=> Phosphoenolpyruvate. ATP + Pyruvate + H2O <=> AMP + Phosphoenolpyruvate + Orthophosphate (R00199, EC 2.7.9.2). Catalysed by pyruvate, water dikinase: Mzhil_0990, Mzhil_0351.
* Phosphoenolpyruvate => Pyruvate. ATP + Pyruvate <=> ADP + Phosphoenolpyruvate (R00200, EC 2.7.1.40). Catalysed by pyruvate kinase: Mzhil_0707.
* Acetyl phosphate => Acetate. Acetyl phosphate + H2O <=> Acetate + Orthophosphate (R00317, EC 3.6.1.7). Catalysed by acylphosphatase: Mzhil_1633.
* Acetate <=> Acetyl-CoA. ATP + Acetate + CoA <=> ADP + Acetyl-CoA + Orthophosphate (R00229, EC 6.2.1.13). Catalysed by acetate---CoA ligase (ADP-forming): Mzhil_0831.
* Acetate <=> Acetyl adenylate. ATP + Acetate <=> Diphosphate + Acetyl adenylate (R00316, EC 6.2.1.1). Catalysed by acetyl-CoA synthetase: Mzhil_0901, Mzhil_1234.
* Acetyl adenylate <=> Acetyl-CoA. Acetyl adenylate + CoA <=> AMP + Acetyl-CoA (R00236, EC 6.2.1.1). Catalysed by acetyl-CoA synthetase: Mzhil_0901, Mzhil_1234.
* Acetyl-CoA => Acetoacetyl-CoA. 2 Acetyl-CoA <=> CoA + Acetoacetyl-CoA (R00238, EC 2.3.1.9). Catalysed by acetyl-CoA C-acetyltransferase: Mzhil_1871.
* Acetyl-CoA => (R)-2-Hydroxybutane-1,2,4-tricarboxylate. Acetyl-CoA + H2O + 2-Oxoglutarate <=> (R)-2-Hydroxybutane-1,2,4-tricarboxylate + CoA (R00271, EC 2.3.3.14). Catalysed by methanogen homocitrate synthase: Mzhil_1141.
* (S)-Malate <=> Pyruvate. (S)-Malate + NAD+ <=> Pyruvate + CO2 + NADH + H+ (R00214, EC 1.1.1.38). Catalysed by malate dehydrogenase (oxaloacetate-decarboxylating): Mzhil_1047.
* Pyruvate => Oxaloacetate. ATP + Pyruvate + HCO3- <=> ADP + Orthophosphate + Oxaloacetate (R00344, EC 6.4.1.1). Catalysed by pyruvate carboxylase subunit A: Mzhil_0587; pyruvate carboxylase subunit B: Mzhil_0586.
* Acetyl-CoA => alpha-Isopropylmalate. alpha-Isopropylmalate + CoA <=> Acetyl-CoA + 3-Methyl-2-oxobutanoic acid + H2O (R01213, EC 2.3.3.13). Catalysed by 2-isopropylmalate synthase: Mzhil_0035.
* Phosphoenolpyruvate => Pyruvate. Nucleoside triphosphate + Pyruvate <=> NDP + Phosphoenolpyruvate (R02320, EC 2.7.1.40). Catalysed by pyruvate kinase: Mzhil_0707.
* (S)-Malate <=> Fumarate. (S)-Malate <=> Fumarate + H2O (R01082, EC 4.2.1.2). Catalysed by fumarate hydratase subunit alpha: Mzhil_0447; fumarate hydratase subunit beta: Mzhil_0448.
* (S)-Lactate <=> (R)-Lactate (R01450, EC 5.1.2.1). Catalysed by lactate racemase: Mzhil_0712.
* Acetaldehyde <=> Acetate. Acetaldehyde + NAD+ + H2O <=> Acetate + NADH + H+ (R00710, EC 1.2.1.3). Catalysed by aldehyde dehydrogenase (NAD+): Mzhil_0364.
* (R)-S-Lactoylglutathione => (R)-Lactate. (R)-S-Lactoylglutathione + H2O <=> Glutathione + (R)-Lactate (R01736, EC 3.1.2.6). Catalysed by hydroxyacylglutathione hydrolase: Mzhil_0033, Mzhil_1040.

## Compounds on the reference map, across all species
Pyruvate; Acetyl-CoA; Acetate; Oxaloacetate; Succinate; Formate; Thiamin diphosphate; Phosphoenolpyruvate; Malonyl-CoA; Acetaldehyde; Fumarate; (S)-Malate; (S)-Lactate; Acetyl phosphate; (R)-Lactate; Acetoacetyl-CoA; (S)-Lactaldehyde; Ethanol; Methylglyoxal; (R)-Lactaldehyde; (R)-2-Hydroxybutane-1,2,4-tricarboxylate; (R)-2-Ethylmalate; alpha-Isopropylmalate; Acetylenedicarboxylate; (R)-S-Lactoylglutathione; 2-Hydroxyethylenedicarboxylate; 2-(alpha-Hydroxyethyl)thiamine diphosphate; Acetyl adenylate; 2-Propylmalate; Enzyme N6-(lipoyl)lysine; Enzyme N6-(dihydrolipoyl)lysine; [Dihydrolipoyllysine-residue acetyltransferase] S-acetyldihydrolipoyllysine

Name of this pathway: Pyruvate metabolism - Methanosalsum zhilinae
KEGG pathway mzh00620
Class: Metabolism > Carbohydrate metabolism

## Modules complete in this genome
* CAM (Crassulacean acid metabolism), dark (M00168)
* Pyruvate oxidation, pyruvate => acetyl-CoA (M00307)

## Related pathways
* Glycolysis / Gluconeogenesis; Citrate cycle (TCA cycle); Alanine, aspartate and glutamate metabolism; Glycine, serine and threonine metabolism; Valine, leucine and isoleucine biosynthesis; Lysine biosynthesis; Glyoxylate and dicarboxylate metabolism; Propanoate metabolism; Butanoate metabolism; Nicotinate and nicotinamide metabolism
